One subsystem of EMBL GEMs Tsukamurella pseudospumae JCM 13375, a genome-scale metabolic model of Tsukamurella pseudospumae JCM 13375: 4 reactions and 4 genes.
The model file names no subsystems; reactions are grouped by the subsystem or pathway that their identifiers have in BiGG, VMH, KEGG or MetaCyc, so a group may be only a fragment of its pathway.

1. FMNH2 dependent monooxygenase
   Reduced FMN + O2 + Taurine -> Aminoacetaldehyde + FMN + H+ + H2O + Sulfite  (cytosol)
   Genes: WP_082789207.1

2. Aminoacetaldehyde oxidation
   Aminoacetaldehyde + H2O + NAD+ -> Glycine + 2 H+ + NADH  (cytosol)
   Genes: WP_068744272.1

3. MSHAMID
   H2O + Bimane conjugated mycothiol (mtb) -> 1D-myo-inositol 2-deoxy-D-glucopyranoside + Acetyl-cystine-bimane  (cytosol)
   Genes: WP_068575326.1

4. Mycothiol synthase
   Acetyl-CoA + Cys-1D-myo-inositol 2-deoxy-D-glucopyranoside -> CoA + Mycothiol (reduced)  (cytosol)
   Genes: WP_068573088.1

Genes: WP_068744272.1, WP_082789207.1, WP_068575326.1, WP_068573088.1

Subsystem: Sulfur metabolism